MapMan bin: Protein modification > phosphorylation > protein kinase (Haspin)
Species: Trochodendron aralioides
Database: MapMan bin assignment (PLAZA 5.0)
Identifier: 18.4.11
Parent bin: Protein modification > phosphorylation

Genes assigned to this bin (1):
- TAR633G1110
